# Pentose and glucuronate interconversions - Dermatophagoides farinae (American house dust mite)
KEGG pathway dfr00040
Organism: Dermatophagoides farinae (American house dust mite) (Eukaryotes > Animals > other Arthropods > Chelicerates)
Derived from the reference map by orthology, which does not show that the pathway is active here.
Only part of this genome's gene assignments is listed here.
Class: Metabolism > Carbohydrate metabolism

[Glucuronate pathway (uronate pathway) (module M00014, partly present)]
(1) UDP-glucose <=> UDP-glucuronate. UDP-glucose + H2O + 2 NAD+ <=> UDP-glucuronate + 2 NADH + 2 H+ (R00286, EC 1.1.1.22). Catalysed by UDPglucose 6-dehydrogenase: sgl (124499297).
(2) UDP-glucuronate <=> beta-D-Glucuronoside. Reaction R01383.
(3) beta-D-Glucuronoside => D-Glucuronate. H2O + beta-D-Glucuronoside <=> D-Glucuronate + Alcohol (R01478, EC 3.2.1.31). Catalysed by beta-glucuronidase: 124499615.
(4) D-Glucuronate <=> L-Gulonate. Reaction R01481.
(5) L-Gulonate <=> 3-Dehydro-L-gulonate. L-Gulonate + NAD+ <=> 3-Dehydro-L-gulonate + NADH + H+ (R02640, EC 1.1.1.45). Catalysed by L-gulonate 3-dehydrogenase: 124496926.
(6) 3-Dehydro-L-gulonate <=> L-Xylulose. Reaction R01905.
(7) L-Xylulose <=> Xylitol. Xylitol + NADP+ <=> L-Xylulose + NADPH + H+ (R01904, EC 1.1.1.10). Catalysed by L-xylulose reductase: 124494256.
(8) Xylitol <=> D-Xylulose. Xylitol + NAD+ <=> D-Xylulose + NADH + H+ (R01896, EC 1.1.1.14). Catalysed by L-iditol 2-dehydrogenase: 124492991, 124498572, 124498573, 124498625, 124498630.
(9) D-Xylulose <=> D-Xylulose 5-phosphate. ATP + D-Xylulose <=> ADP + D-Xylulose 5-phosphate (R01639, EC 2.7.1.17). Catalysed by xylulokinase: 124495465.

[Further reactions]
D-Glucose 1-phosphate => UDP-glucose. UTP + D-Glucose 1-phosphate <=> Diphosphate + UDP-glucose (R00289, EC 2.7.7.9). Catalysed by UTP--glucose-1-phosphate uridylyltransferase: UGP (124500035).
Xylitol <=> D-Xylose. Xylitol + NADP+ <=> D-Xylose + NADPH + H+ (R01431, EC 1.1.1.21). Catalysed by aldehyde reductase: 124494604, 124500278.
D-Ribulose 5-phosphate <=> D-Xylulose 5-phosphate (R01529, EC 5.1.3.1). Catalysed by ribulose-phosphate 3-epimerase: Rpe (124499385).
L-Arabitol <=> L-Arabinose. L-Arabitol + NAD+ <=> L-Arabinose + NADH + H+ (R01758, EC 1.1.1.21). Catalysed by aldehyde reductase: 124494604, 124500278.
L-Arabitol <=> L-Arabinose. L-Arabitol + NADP+ <=> L-Arabinose + NADPH + H+ (R01759, EC 1.1.1.21). Catalysed by aldehyde reductase: 124494604, 124500278.
D-Ribitol 5-phosphate <=> CDP-ribitol. CTP + D-Ribitol 5-phosphate <=> Diphosphate + CDP-ribitol (R02921, EC 2.7.7.40). Catalysed by D-ribitol-5-phosphate cytidylyltransferase: 124495205.
